One subsystem of Aeromonas_bestiarum_S23_bc23_testmultiplegenomes (TheMEMOLab/SalmonMicrobialGenomeAtlas_SMGA), a genome-scale metabolic model of Aeromonas bestiarum: 21 reactions and 36 genes.
The model file names no subsystems; reactions are grouped by the subsystem or pathway that their identifiers have in BiGG, VMH, KEGG or MetaCyc, so a group may be only a fragment of its pathway.

1. ATP oxaloacetate carboxy lyase transphosphorylatingphosphoenolpyruvate forming, EC 4.1.1.49
   ATP + Oxaloacetate => ADP + CO2 + Phosphoenolpyruvate  (cytosol)
   Genes: Aeromonas_bestiarum_S23_bc23__testmultiplegenomes.RAST.CDS.3183

2. ATP pyruvate 2 O phosphotransferase, EC 2.7.1.40
   H+ + ADP + Phosphoenolpyruvate => ATP + Pyruvate  (cytosol)
   Genes: Aeromonas_bestiarum_S23_bc23__testmultiplegenomes.RAST.CDS.475 or Aeromonas_bestiarum_S23_bc23__testmultiplegenomes.RAST.CDS.2291

3. pyruvate thiamin diphosphate acetaldehydetransferase decarboxylating, EC 1.2.4.1, 2.2.1.6, 4.1.1.1
   H+ + Thiamine diphosphate + Pyruvate => CO2 + Hydroxy ethyl Thiamin diphosphate  (cytosol)
   Genes: (Aeromonas_bestiarum_S23_bc23__testmultiplegenomes.RAST.CDS.2549 or Aeromonas_bestiarum_S23_bc23__testmultiplegenomes.RAST.CDS.2550) or ((Aeromonas_bestiarum_S23_bc23__testmultiplegenomes.RAST.CDS.2831 or Aeromonas_bestiarum_S23_bc23__testmultiplegenomes.RAST.CDS.3829) and (Aeromonas_bestiarum_S23_bc23__testmultiplegenomes.RAST.CDS.3830 or Aeromonas_bestiarum_S23_bc23__testmultiplegenomes.RAST.CDS.2829)) or Aeromonas_bestiarum_S23_bc23__testmultiplegenomes.RAST.CDS.4182

4. R03270, EC 1.2.4.1
   Hydroxy ethyl Thiamin diphosphate + Lipoamide => Thiamine diphosphate + S-Acetyldihydrolipoamide  (cytosol)
   Genes: Aeromonas_bestiarum_S23_bc23__testmultiplegenomes.RAST.CDS.4182

5. acetyl CoA enzyme N6 dihydrolipoyllysine S acetyltransferase, EC 2.3.1.12
   CoA + S-Acetyldihydrolipoamide => Acetyl-CoA + Dihydrolipoamide  (cytosol)
   Genes: Aeromonas_bestiarum_S23_bc23__testmultiplegenomes.RAST.CDS.4183

6. Acetate CoA ligase ADP forming, EC 6.2.1.13
   ADP + Phosphate + Acetyl-CoA => ATP + CoA + Acetate  (cytosol)
   Genes: Aeromonas_bestiarum_S23_bc23__testmultiplegenomes.RAST.CDS.1347

7. Acetate CoA ligase AMP forming, EC 6.2.1.1
   ATP + CoA + Acetate => H+ + Diphosphate + AMP + Acetyl-CoA  (cytosol)
   Genes: Aeromonas_bestiarum_S23_bc23__testmultiplegenomes.RAST.CDS.187 or Aeromonas_bestiarum_S23_bc23__testmultiplegenomes.RAST.CDS.185 or Aeromonas_bestiarum_S23_bc23__testmultiplegenomes.RAST.CDS.186

8. 2 phospho D glycerate hydro lyase phosphoenolpyruvate forming, EC 4.2.1.11
   D-Glycerate 2-phosphate <=> H2O + Phosphoenolpyruvate  (cytosol)
   Genes: Aeromonas_bestiarum_S23_bc23__testmultiplegenomes.RAST.CDS.2896

9. ethanol NAD plus oxidoreductase, EC 1.1.1.1, 1.1.1.71
   NAD+ + Ethanol <=> H+ + NADH + Acetaldehyde  (cytosol)
   Genes: (Aeromonas_bestiarum_S23_bc23__testmultiplegenomes.RAST.CDS.981 or Aeromonas_bestiarum_S23_bc23__testmultiplegenomes.RAST.CDS.2145) or Aeromonas_bestiarum_S23_bc23__testmultiplegenomes.RAST.CDS.2094

10. Acetaldehyde NAD plus oxidoreductase, EC 1.2.1.3, 1.2.1.5
   H2O + NAD+ + Acetaldehyde => 2 H+ + NADH + Acetate  (cytosol)
   Genes: Aeromonas_bestiarum_S23_bc23__testmultiplegenomes.RAST.CDS.2091 or Aeromonas_bestiarum_S23_bc23__testmultiplegenomes.RAST.CDS.2421 or Aeromonas_bestiarum_S23_bc23__testmultiplegenomes.RAST.CDS.3521

11. Acetaldehyde NADP plus oxidoreductase, EC 1.2.1.3, 1.2.1.4, 1.2.1.5
   H2O + NADP+ + Acetaldehyde => 2 H+ + NADPH + Acetate  (cytosol)
   Genes: Aeromonas_bestiarum_S23_bc23__testmultiplegenomes.RAST.CDS.2601 or (Aeromonas_bestiarum_S23_bc23__testmultiplegenomes.RAST.CDS.3925 or Aeromonas_bestiarum_S23_bc23__testmultiplegenomes.RAST.CDS.3251)

12. alpha D Glucose 1 phosphate 1 6 phosphomutase, EC 5.4.2.2, 5.4.2.5
   D-Glucose 6-phosphate => D-Glucose 1-phosphate  (cytosol)
   Genes: Aeromonas_bestiarum_S23_bc23__testmultiplegenomes.RAST.CDS.2062

13. 2 Phospho D glycerate 2 3 phosphomutase, EC 5.4.2.1, 5.4.2.11, 5.4.2.12
   D-Glycerate 2-phosphate <=> 3-Phospho-D-glycerate  (cytosol)
   Genes: Aeromonas_bestiarum_S23_bc23__testmultiplegenomes.RAST.CDS.1310 or Aeromonas_bestiarum_S23_bc23__testmultiplegenomes.RAST.CDS.3466

14. ATP 3 phospho D glycerate 1 phosphotransferase, EC 2.7.2.3
   ATP + 3-Phospho-D-glycerate <=> ADP + 3-Phospho-D-glyceroyl phosphate  (cytosol)
   Genes: Aeromonas_bestiarum_S23_bc23__testmultiplegenomes.RAST.CDS.2937

15. D glyceraldehyde 3 phosphate NAD plus oxidoreductase phosphorylating, EC 1.2.1.12, 1.2.1.59
   Phosphate + NAD+ + Glyceraldehyde 3-phosphate <=> H+ + NADH + 3-Phospho-D-glyceroyl phosphate  (cytosol)
   Genes: Aeromonas_bestiarum_S23_bc23__testmultiplegenomes.RAST.CDS.4407

16. D glyceraldehyde 3 phosphate NADP plus oxidoreductase phosphorylating, EC 1.2.1.13, 1.2.1.59
   H+ + NADPH + 3-Phospho-D-glyceroyl phosphate => Phosphate + NADP+ + Glyceraldehyde 3-phosphate  (cytosol)
   Genes: Aeromonas_bestiarum_S23_bc23__testmultiplegenomes.RAST.CDS.168

17. D glyceraldehyde 3 phosphate aldose ketose isomerase, EC 5.3.1.1
   Glyceraldehyde 3-phosphate <=> Dihydroxyacetone phosphate  (cytosol)
   Genes: Aeromonas_bestiarum_S23_bc23__testmultiplegenomes.RAST.CDS.1284 or Aeromonas_bestiarum_S23_bc23__testmultiplegenomes.RAST.CDS.226

18. D glucose 1 epimerase, EC 5.1.3.3
   D-Glucose <=> glc_bD  (cytosol)
   Genes: Aeromonas_bestiarum_S23_bc23__testmultiplegenomes.RAST.CDS.3894

19. Arbutin 6 phosphate glucohydrolase, EC 3.2.1.86
   H2O + Arbutin 6-phosphate => Beta D glucose 6 phosphate + Hydroquinone  (cytosol)
   Genes: Aeromonas_bestiarum_S23_bc23__testmultiplegenomes.RAST.CDS.1580

20. beta D Glucose 6 phosphate ketol isomerase, EC 5.3.1.9
   Beta D glucose 6 phosphate <=> D-Fructose 6-phosphate  (cytosol)
   Genes: Aeromonas_bestiarum_S23_bc23__testmultiplegenomes.RAST.CDS.3602

21. Salicin 6 phosphate glucohydrolase, EC 3.2.1.86
   H2O + salc6p => Beta D glucose 6 phosphate + 2 Hydroxymethyl phenol  (cytosol)
   Genes: Aeromonas_bestiarum_S23_bc23__testmultiplegenomes.RAST.CDS.1580

Subsystem: Glycolysis / Gluconeogenesis